Organism: Citrus clementina
Source: MapMan bin assignment (PLAZA 5.0)

Genes assigned to this bin (1):
- LOC18047827 (protein MIS12 homolog)

MapMan bin: Cell cycle organisation > mitosis and meiosis > chromosome segregation > kinetochore proteins > center kinetochore protein (Mis12)
Identifier: 13.3.2.3.3
Parent bin: Cell cycle organisation > mitosis and meiosis > chromosome segregation > kinetochore proteins
